Glycine, serine, alanine, and threonine metabolism in Micromonospora nigra DSM 43818
Subsystem of EMBL GEMs Micromonospora nigra DSM 43818, a genome-scale metabolic model of Micromonospora nigra DSM 43818. It holds 3 reactions and 3 genes.
The model file names no subsystems; reactions are grouped by the subsystem or pathway that their identifiers have in BiGG, VMH, KEGG or MetaCyc, so a group may be only a fragment of its pathway.

- L-Homoserine + NAD+ ⇌ L-Aspartate 4-semialdehyde + H+ + NADH in the cytosol. HSDx (EC 1.1.1.3), encoded by WP_091078544.1.
- L-Allo-threonine → Acetaldehyde + Glycine in the cytosol. L-allo-Threonine Aldolase (EC 4.1.2.5), encoded by WP_091076774.1 or WP_091088517.1.
- L-Threonine → Acetaldehyde + Glycine in the cytosol. Threonine aldolase (EC 4.1.2.5), encoded by WP_091076774.1 or WP_091088517.1.

Genes: WP_091078544.1, WP_091076774.1, WP_091088517.1